Peptidoglycan biosynthesis in Nonlabens marinus S1-08

Class: Cell wall biogenesis. Proteins placed by automatic annotation (unreviewed entries).

Member: D-alanine--D-alanine ligase (EC 6.3.2.4). Genes: ddl (NMS_0254, W8VU44)
  2 D-alanine + ATP = D-alanyl-D-alanine + ADP + phosphate + H(+) [RHEA:11224]
Member: UDP-N-acetylmuramate dehydrogenase (EC 1.3.1.98). Genes: murB (NMS_0271, W8VP64)
  UDP-N-acetyl-alpha-D-muramate + NADP(+) = UDP-N-acetyl-3-O-(1-carboxyvinyl)-alpha-D-glucosamine + NADPH + H(+) [RHEA:12248]
Member: glutamate racemase (EC 5.1.1.3). Genes: murI (NMS_1042, W8VZR8)
  L-glutamate = D-glutamate [RHEA:12813]
Member: UDP-N-acetylmuramoyl-L-alanine--D-glutamate ligase (EC 6.3.2.9). Genes: murD (NMS_0318, W8VW05)
  UDP-N-acetyl-alpha-D-muramoyl-L-alanine + D-glutamate + ATP = UDP-N-acetyl-alpha-D-muramoyl-L-alanyl-D-glutamate + ADP + phosphate + H(+) [RHEA:16429]
Member: UDP-N-acetylglucosamine 1-carboxyvinyltransferase (EC 2.5.1.7). Genes: murA (NMS_2454, W8VWM3)
  phosphoenolpyruvate + UDP-N-acetyl-alpha-D-glucosamine = UDP-N-acetyl-3-O-(1-carboxyvinyl)-alpha-D-glucosamine + phosphate [RHEA:18681]
Member: UDP-N-acetylmuramate--L-alanine ligase (EC 6.3.2.8). Genes: murC (NMS_0315, W8VNA0)
  UDP-N-acetyl-alpha-D-muramate + L-alanine + ATP = UDP-N-acetyl-alpha-D-muramoyl-L-alanine + ADP + phosphate + H(+) [RHEA:23372]
Member: UDP-N-acetylmuramoyl-L-alanyl-D-glutamate--2,6-diaminopimelate ligase (EC 6.3.2.13). Genes: murE (NMS_0320, W8VNA3)
  UDP-N-acetyl-alpha-D-muramoyl-L-alanyl-D-glutamate + meso-2,6-diaminopimelate + ATP = UDP-N-acetyl-alpha-D-muramoyl-L-alanyl-gamma-D-glutamyl-meso-2,6-diaminopimelate + ADP + phosphate + H(+) [RHEA:23676]
Member: UDP-N-acetylmuramoyl-tripeptide--D-alanyl-D-alanine ligase (EC 6.3.2.10). Genes: murF (NMS_1445, W8VQ50)
  D-alanyl-D-alanine + UDP-N-acetyl-alpha-D-muramoyl-L-alanyl-gamma-D-glutamyl-meso-2,6-diaminopimelate + ATP = UDP-N-acetyl-alpha-D-muramoyl-L-alanyl-gamma-D-glutamyl-meso-2,6-diaminopimeloyl-D-alanyl-D-alanine + ADP + phosphate + H(+) [RHEA:28374]
Member: phospho-N-acetylmuramoyl-pentapeptide-transferase (EC 2.7.8.13). Genes: mraY (NMS_0319, W8VU63)
  UDP-N-acetyl-alpha-D-muramoyl-L-alanyl-gamma-D-glutamyl-meso-2,6-diaminopimeloyl-D-alanyl-D-alanine + di-trans,octa-cis-undecaprenyl phosphate = di-trans,octa-cis-undecaprenyl diphospho-N-acetyl-alpha-D-muramoyl-L-alanyl-D-glutamyl-meso-2,6-diaminopimeloyl-D-alanyl-D-alanine + UMP [RHEA:28386]
Member: undecaprenyldiphospho-muramoylpentapeptide beta-N-acetylglucosaminyltransferase (EC 2.4.1.227). Genes: murG (NMS_0316, W8VP86)
  di-trans,octa-cis-undecaprenyl diphospho-N-acetyl-alpha-D-muramoyl-L-alanyl-D-glutamyl-meso-2,6-diaminopimeloyl-D-alanyl-D-alanine + UDP-N-acetyl-alpha-D-glucosamine = di-trans,octa-cis-undecaprenyl diphospho-[N-acetyl-alpha-D-glucosaminyl-(1->4)]-N-acetyl-alpha-D-muramoyl-L-alanyl-D-glutamyl-meso-2,6-diaminopimeloyl-D-alanyl-D-alanine + UDP + H(+) [RHEA:31227]
